Organism: Listeria monocytogenes 10403S
Source: 10403s_RastCyc 1.0.2.1
This pathway was predicted computationally in this organism.

Reaction steps:
1. demethylmenaquinol-9 + S-adenosyl-L-methionine => menaquinol-9 + S-adenosyl-L-homocysteine + H+ (EC 2.1.1.163)
   enzyme: 2-heptaprenyl-1,4-naphthoquinone methyltransferase (EC 2.1.1.-), encoded by LMRG_00320

Genes (1): LMRG_00320

This is the pathway menaquinol-9 biosynthesis

Identifier: PWY-5844
Synonyms: vitamin K2 biosynthesis; menaquinone-9 biosynthesis
Pathway class: Menaquinol Biosynthesis
Evidence: computational
